Thiamine diphosphate biosynthesis in Thermoflavifilum thermophilum

Class: Cofactor biosynthesis. Proteins placed by automatic annotation (unreviewed entries).

Sub-pathway: thiamine diphosphate from thiamine phosphate
Step 1 of 1: thiamine-phosphate kinase (EC 2.7.4.16). Genes: thiL (SAMN05660895_1394, A0A1I7NDF9)
  thiamine phosphate + ATP = thiamine diphosphate + ADP [RHEA:15913]
